A KEGG organism pathway
Organism: Pseudomonas wenzhouensis (Prokaryotes > Bacteria > other Gammaproteobacteria > Pseudomonas)
Projected from a reference pathway through KEGG orthologs, so not all of it need apply to this organism.

[Interactions and regulation (reference wiring, genes placed by orthology)]
  J7655_14945 [qseC] activates J7655_14940 [qseB] by phosphorylation.
  crp/J7655_20465 [crp] induces expression of zur.

[Genes]
  hfq (J7655_03190): RNA chaperone Hfq [K03666]
  J7655_18635: anthranilate synthase component I [K01657; EC 4.1.3.27]
  J7655_18600: aminodeoxychorismate/anthranilate synthase component II [K01658; EC 4.1.3.27]
  J7655_07730: 3-deoxy-7-phosphoheptulonate synthase [K01626; EC 2.5.1.54]
  J7655_10340: 3-deoxy-7-phosphoheptulonate synthase [K01626; EC 2.5.1.54]
  J7655_10605: 3-deoxy-7-phosphoheptulonate synthase class II [K01626; EC 2.5.1.54]
  J7655_14945: two-component sensor histidine kinase [K07645; EC 2.7.13.3]
  J7655_14940: response regulator transcription factor [K07666]
  J7655_13380: antibiotic biosynthesis monooxygenase [K11530; EC 5.3.1.32]
  trbJ (J7655_16890): P-type conjugative transfer protein TrbJ [K20266]
  trbL (J7655_16880): P-type conjugative transfer protein TrbL [K07344]
  J7655_06340: extracellular solute-binding protein [K02055]
  J7655_18660: polyamine ABC transporter substrate-binding protein [K02055]
  J7655_19875: ABC transporter substrate-binding protein [K02055]
  J7655_06325: ABC transporter permease [K02053]
  J7655_18650: ABC transporter permease [K02053]
  J7655_19885: ABC transporter permease [K02053]
  J7655_06330: ABC transporter permease subunit [K02054]
  J7655_18655: ABC transporter permease [K02054]
  J7655_19880: ABC transporter permease [K02054]
  J7655_06320: ABC transporter ATP-binding protein [K02052]
  J7655_18665: ABC transporter ATP-binding protein [K02052]
  J7655_19870: ABC transporter ATP-binding protein [K02052]
  J7655_09640: ABC transporter substrate-binding protein [K01999]
  J7655_14745: branched-chain amino acid ABC transporter substrate-binding protein [K01999]
  J7655_14795: ABC transporter substrate-binding protein [K01999]
  livH (J7655_14750): high-affinity branched-chain amino acid ABC transporter permease LivH [K01997]
  J7655_14755: high-affinity branched-chain amino acid ABC transporter permease LivM [K01998]
  livG (J7655_14760): high-affinity branched-chain amino acid ABC transporter ATP-binding protein LivG [K01995]
  J7655_14765: ATP-binding cassette domain-containing protein [K01996]
  J7655_07700: AMP-binding protein [K01897; EC 6.2.1.3]
  J7655_11500: AMP-binding protein [K01897; EC 6.2.1.3]
  fadD1 (J7655_14240): long-chain-fatty-acid--CoA ligase FadD1 [K01897; EC 6.2.1.3]
  fadD2 (J7655_14245): long-chain-fatty-acid--CoA ligase FadD2 [K01897; EC 6.2.1.3]
  crp (J7655_18580): cAMP-activated global transcriptional regulator CRP [K10914]
  J7655_20465: Crp/Fnr family transcriptional regulator [K10914]
  zur (J7655_01205): zinc uptake transcriptional repressor Zur [K09823]
  ribA (J7655_17985): GTP cyclohydrolase II [K01497; EC 3.5.4.25]
  ribD (J7655_18030): bifunctional diaminohydroxyphosphoribosylaminopyrimidine deaminase/5-amino-6-(5-phosphoribosylamino)uracil reductase RibD [K11752; EC 3.5.4.26, 1.1.1.193]
  J7655_03620: DMT family transporter [K09936]
  J7655_11330: efflux transporter outer membrane subunit [K18139]
  adeC (J7655_19055): AdeC/AdeK/OprM family multidrug efflux complex outer membrane factor [K18139]
  yidC (J7655_00605): membrane protein insertase YidC [K03217]
  secE (J7655_18430): preprotein translocase subunit SecE [K03073]
  secG (J7655_16600): preprotein translocase subunit SecG [K03075]
  secY (J7655_18265): preprotein translocase subunit SecY [K03076]
  yajC (J7655_15815): preprotein translocase subunit YajC [K03210]
  secA (J7655_04390): preprotein translocase subunit SecA [K03070; EC 7.4.2.8]
  ftsY (J7655_19750): signal recognition particle-docking protein FtsY [K03110]
  secB (J7655_20105): protein-export chaperone SecB [K03071]
  ffh (J7655_15550): signal recognition particle protein [K03106; EC 3.6.5.4]

This pathway is Quorum sensing - Pseudomonas wenzhouensis.
KEGG pathway pwz02024
Class: Cellular Processes > Cellular community - prokaryotes
